NAD(+) biosynthesis in Dictyobacter vulcani

Class: Cofactor biosynthesis. Proteins placed by automatic annotation (unreviewed entries).

Sub-pathway: iminoaspartate from L-aspartate (oxidase route)
Step 1 of 1: L-aspartate oxidase (EC 1.4.3.16). Genes: nadB (KDW_03190, A0A5J4KI59)
  L-aspartate + O2 = iminosuccinate + H2O2 [RHEA:25876]

Sub-pathway: nicotinate D-ribonucleotide from nicotinate
Step 1 of 1: nicotinate phosphoribosyltransferase (EC 6.3.4.21). Genes: pncB (KDW_02110, A0A5J4KIL9)
  5-phospho-alpha-D-ribose 1-diphosphate + nicotinate + ATP + H2O = nicotinate beta-D-ribonucleotide + ADP + phosphate + diphosphate [RHEA:36163]

Sub-pathway: quinolinate from iminoaspartate
Step 1 of 1: quinolinate synthase (EC 2.5.1.72). Genes: KDW_03150 (A0A5J4KEZ0)
  iminosuccinate + dihydroxyacetone phosphate = quinolinate + phosphate + 2 H2O + H(+) [RHEA:25888]

Sub-pathway: nicotinate D-ribonucleotide from quinolinate
Step 1 of 1: nicotinate-nucleotide diphosphorylase (carboxylating) (EC 2.4.2.19). Genes: KDW_03180 (A0A5J4KLT2)
  nicotinate beta-D-ribonucleotide + CO2 + diphosphate = quinolinate + 5-phospho-alpha-D-ribose 1-diphosphate + 2 H(+) [RHEA:12733]

Sub-pathway: deamido-NAD(+) from nicotinate D-ribonucleotide
Step 1 of 1: nicotinate-nucleotide adenylyltransferase (EC 2.7.7.18). Genes: nadD (KDW_33980, A0A5J4KVL3)
  nicotinate beta-D-ribonucleotide + ATP + H(+) = deamido-NAD(+) + diphosphate [RHEA:22860]

Sub-pathway: NAD(+) from deamido-NAD(+) (L-Gln route)
Step 1 of 1: NAD(+) synthase (glutamine-hydrolyzing) (EC 6.3.5.1). Genes: nadE (KDW_53950, A0A5J4KUE2)
  deamido-NAD(+) + L-glutamine + ATP + H2O = L-glutamate + AMP + diphosphate + NAD(+) + H(+) [RHEA:24384]

Not placed at a step:
Other members. Genes: KDW_03160 (A0A5J4KBU1)
